Organism: Cordyceps militaris CM01. Proteins placed by automatic annotation (unreviewed entries).

Sub-pathway: (S)-tetrahydrodipicolinate from L-aspartate
Step 2 of 4: aspartate-semialdehyde dehydrogenase (EC 1.2.1.11). Genes: CCM_03310 (G3JA18)
  L-aspartate 4-semialdehyde + phosphate + NADP(+) = 4-phospho-L-aspartate + NADPH + H(+) [RHEA:24284]

Sub-pathway: LL-2,6-diaminopimelate from (S)-tetrahydrodipicolinate (succinylase route)
Step 3 of 3: succinyl-diaminopimelate desuccinylase (EC 3.5.1.18). Genes: CCM_02857 (G3JC71)
  N-succinyl-(2S,6S)-2,6-diaminopimelate + H2O = (2S,6S)-2,6-diaminopimelate + succinate [RHEA:22608]

Pathway: L-lysine biosynthesis via DAP pathway (amino-acid biosynthesis) in Cordyceps militaris CM01.
